Organism: Natronoglycomyces albus. Proteins placed by automatic annotation (unreviewed entries).

Sub-pathway: L-isoleucine from 2-oxobutanoate
Step 1 of 4: acetolactate synthase (EC 2.2.1.6). Genes: JQS30_05740 (A0A895XT15), ilvN (JQS30_05745, A0A895XV56)
  2 pyruvate + H(+) = (2S)-2-acetolactate + CO2 [RHEA:25249]
Step 2 of 4: ketol-acid reductoisomerase (NADP(+)) (EC 1.1.1.86); ketol-acid reductoisomerase [NAD(P)(+)] (EC 1.1.1.383). Genes: ilvC (JQS30_05750, A0A895XMQ3)
  (2R)-2,3-dihydroxy-3-methylbutanoate + NADP(+) = (2S)-2-acetolactate + NADPH + H(+) [RHEA:22068]
  (2R,3R)-2,3-dihydroxy-3-methylpentanoate + NADP(+) = (S)-2-ethyl-2-hydroxy-3-oxobutanoate + NADPH + H(+) [RHEA:13493]
Step 3 of 4: dihydroxy-acid dehydratase (EC 4.2.1.9). Genes: ilvD (JQS30_05725, A0A895XPA8)
  (2R,3R)-2,3-dihydroxy-3-methylpentanoate = (S)-3-methyl-2-oxopentanoate + H2O [RHEA:27694]
  (2R)-2,3-dihydroxy-3-methylbutanoate = 3-methyl-2-oxobutanoate + H2O [RHEA:24809]
Step 4 of 4: branched-chain-amino-acid transaminase (EC 2.6.1.42). Genes: JQS30_08670 (A0A895XDM6)
  L-isoleucine + 2-oxoglutarate = (S)-3-methyl-2-oxopentanoate + L-glutamate [RHEA:24801]
  L-valine + 2-oxoglutarate = 3-methyl-2-oxobutanoate + L-glutamate [RHEA:24813]
  L-leucine + 2-oxoglutarate = 4-methyl-2-oxopentanoate + L-glutamate [RHEA:18321]

Pathway: L-isoleucine biosynthesis (amino-acid biosynthesis) in Natronoglycomyces albus.
